Pathway: Inositol phosphate metabolism - Streptococcus ratti
KEGG pathway srat00562
Organism: Streptococcus ratti (Prokaryotes > Bacteria > Bacilli > Streptococcus)
Projected from a reference pathway through KEGG orthologs, so not all of it need apply to this organism.
Class: Metabolism > Carbohydrate metabolism

## Reactions
- 1D-myo-Inositol 3-phosphate => myo-Inositol. 1D-myo-Inositol 3-phosphate + H2O <=> myo-Inositol + Orthophosphate (R01187, EC 3.1.3.25). Catalysed by myo-inositol-1(or 4)-monophosphatase: FY406_09220.
- Inositol 1-phosphate => myo-Inositol. Inositol 1-phosphate + H2O <=> myo-Inositol + Orthophosphate (R01185, EC 3.1.3.25). Catalysed by myo-inositol-1(or 4)-monophosphatase: FY406_09220.
- Glycerone phosphate => D-Glyceraldehyde 3-phosphate. D-Glyceraldehyde 3-phosphate <=> Glycerone phosphate (R01015, EC 5.3.1.1). Catalysed by triosephosphate isomerase (TIM): FY406_06910.
- myo-Inositol 4-phosphate => myo-Inositol. myo-Inositol 4-phosphate + H2O <=> myo-Inositol + Orthophosphate (R01186, EC 3.1.3.25). Catalysed by myo-inositol-1(or 4)-monophosphatase: FY406_09220.
